A KEGG organism pathway
Organism: Azospira inquinata (Prokaryotes > Bacteria > Betaproteobacteria > Azospira)
The steps and any description are KEGG's general ones. This genome's genes are matched to them by orthology.
Only part of this genome's gene assignments is listed here.

Reactions:
- L-Glutamate => L-Glutamyl 5-phosphate. ATP + L-Glutamate <=> ADP + L-Glutamyl 5-phosphate (R00239, EC 2.7.2.11). Catalysed by glutamate 5-kinase: Azoinq_04110.
- L-Glutamyl 5-phosphate => L-Glutamate 5-semialdehyde. L-Glutamate 5-semialdehyde + Orthophosphate + NADP+ <=> L-Glutamyl 5-phosphate + NADPH + H+ (R03313, EC 1.2.1.41). Catalysed by glutamate-5-semialdehyde dehydrogenase: Azoinq_09210.

Name of this pathway: Carbapenem biosynthesis - Azospira inquinata
KEGG pathway aiq00332
Class: Metabolism > Biosynthesis of other secondary metabolites
